Organism: Apostasia shenzhenica. Proteins placed by automatic annotation (unreviewed entries).

Sub-pathway: L-tryptophan from chorismate
Step 4 of 5: indole-3-glycerol-phosphate synthase (EC 4.1.1.48). Genes: AXF42_Ash010838 (A0A2I0A0S0)
  1-(2-carboxyphenylamino)-1-deoxy-D-ribulose 5-phosphate + H(+) = (1S,2R)-1-C-(indol-3-yl)glycerol 3-phosphate + CO2 + H2O [RHEA:23476]
Step 5 of 5: tryptophan synthase (EC 4.2.1.20). Genes: TSB (AXF42_Ash001657, A0A2I0AAY9), TRPA1 (AXF42_Ash005894, A0A2I0BCQ0)
  (1S,2R)-1-C-(indol-3-yl)glycerol 3-phosphate + L-serine = D-glyceraldehyde 3-phosphate + L-tryptophan + H2O [RHEA:10532]

Not placed at a step:
Other members. Genes: ASA2 (AXF42_Ash018974, A0A2I0AC32), PAI1 (AXF42_Ash005702, A0A2I0BC40)

Pathway: L-tryptophan biosynthesis (amino-acid biosynthesis) in Apostasia shenzhenica.
